Organism: Pisum sativum
Source: MapMan bin assignment (PLAZA 5.0)

Recombinase (1):
Psat6g203440

DMC1-recruitment protein (1):
Psat5g101280

RAD51c-XRCC3 accessory DSB repair heterodimer (2):
Psat1g024320 Psat7g230880

RPA presynaptic filament assembly factor complex (9):
Psat4g047800, Psat3g032240, Psat6g007840, Psat3g176360, Psat1g132720, Psat0s312g0040, Psat6g007800, Psat5g275120, Psat2g142080

HOP2-MND1 presynaptic filament stabilization complex (2):
Psat2g093000, Psat1g048880

MapMan bin: Cell cycle organisation > mitosis and meiosis > meiotic recombination > DNA strand exchange
Identifier: 13.3.5.4
Parent bin: Cell cycle organisation > mitosis and meiosis > meiotic recombination
Child terms with annotated genes: Cell cycle organisation > mitosis and meiosis > meiotic recombination > DNA strand exchange > recombinase (DMC1) (1); Cell cycle organisation > mitosis and meiosis > meiotic recombination > DNA strand exchange > DMC1-recruitment protein (BRCA2) (1); Cell cycle organisation > mitosis and meiosis > meiotic recombination > DNA strand exchange > RAD51c-XRCC3 accessory DSB repair heterodimer (2); Cell cycle organisation > mitosis and meiosis > meiotic recombination > DNA strand exchange > RPA presynaptic filament assembly factor complex (9); Cell cycle organisation > mitosis and meiosis > meiotic recombination > DNA strand exchange > HOP2-MND1 presynaptic filament stabilization complex (2)
